Pathway: Other types of O-glycan biosynthesis - Nocardioides anomalus
KEGG pathway nano00514
Organism: Nocardioides anomalus (Prokaryotes > Bacteria > Actinomycetota > Nocardioides)
Genes are placed on KEGG's reference pathway by orthology. The organism may not use every step.
Only part of this genome's gene assignments is listed here.
Class: Metabolism > Glycan biosynthesis and metabolism

[Reactions]
Dolichyl phosphate D-mannose + [Protein]-L-serine <=> Dolichyl phosphate + G13027 (R07620, EC 2.4.1.109). Catalysed by dolichyl-phosphate-mannose-protein mannosyltransferase: G5V58_00720.
